# Predicted complex AP3B1-AP3B2-AP3D1-AP3M1 and others
Organism: Homo sapiens
Complex Portal accession: CPX-15669

Components:
AP3B1 (AP-3 complex subunit beta-1, UniProt O00203)
AP3D1 (AP-3 complex subunit delta-1, UniProt O14617)
AP3M2 (AP-3 complex subunit mu-2, UniProt P53677)
AP3S2 (AP-3 complex subunit sigma-2, UniProt P59780)
AP3B2 (AP-3 complex subunit beta-2, UniProt Q13367)
AP3S1 (AP-3 complex subunit sigma-1, UniProt Q92572)
AP3M1 (AP-3 complex subunit mu-1, UniProt Q9Y2T2)

hu.MAP: huMAP3_03149.1
Evidence: machine learning method evidence used in automatic assertion (ECO:0008004)